Multi-process regulation > circadian clock system > evening element regulation > clock factor (REVEILLE)
Micromonas commoda, MapMan bin assignment (PLAZA 5.0)

Identifier: 27.1.6.2
Parent bin: Multi-process regulation > circadian clock system > evening element regulation

Genes assigned to this bin (1):
- MCO03G207
